Polypeptide chain elongation in Orientia chuto str. Dubai

Class: Protein biosynthesis. Proteins placed by automatic annotation (unreviewed entries).

Other members. Genes: efp (OCHUTO_0995, A0A0F3MKF9)
